A KEGG organism pathway
Organism: Chlamydomonas reinhardtii (Eukaryotes > Plants > Green algae > Chlorophyceae)
Derived from the reference map by orthology, which does not show that the pathway is active here.
Only part of this genome's gene assignments is listed here.

Reaction sequence 1 (genes listed for only part of it):
(1) Acetyl-CoA <=> Acetoacetyl-CoA. 2 Acetyl-CoA <=> CoA + Acetoacetyl-CoA (R00238, EC 2.3.1.9). Catalysed by acetyl-CoA C-acetyltransferase: CHLRE_02g146050v5.
(2) Acetoacetyl-CoA + Acetyl-CoA => (S)-3-Hydroxy-3-methylglutaryl-CoA. (S)-3-Hydroxy-3-methylglutaryl-CoA + CoA <=> Acetyl-CoA + H2O + Acetoacetyl-CoA (R01978, EC 2.3.3.10). Catalysed by hydroxymethylglutaryl-CoA synthase: CHLRE_16g678850v5.
(3) (S)-3-Hydroxy-3-methylglutaryl-CoA => Acetoacetate + Acetyl-CoA. (S)-3-Hydroxy-3-methylglutaryl-CoA <=> Acetyl-CoA + Acetoacetate (R01360, EC 4.1.3.4). Catalysed by hydroxymethylglutaryl-CoA lyase: CHLRE_12g485550v5.
(4) Acetoacetate <=> (R)-3-Hydroxybutanoate. Reaction R01361.
(5) From the product of step 3: Acetoacetate => Acetone. Reaction R01366.

Further reactions:
Pyruvate => (S)-2-Acetolactate. (S)-2-Acetolactate + CO2 <=> 2 Pyruvate (R00226, EC 2.2.1.6). Catalysed by acetolactate synthase I/II/III large subunit: CHLRE_09g386758v5; acetolactate synthase I/III small subunit: CHLRE_01g055453v5.
(S)-3-Hydroxybutanoyl-CoA <=> Acetoacetyl-CoA. (S)-3-Hydroxybutanoyl-CoA + NADP+ <=> Acetoacetyl-CoA + NADPH + H+ (R01976, EC 1.1.1.157). Catalysed by 3-hydroxybutyryl-CoA dehydrogenase: CHLRE_12g534350v5.
4-Hydroxybutanoic acid <=> Succinate semialdehyde. 4-Hydroxybutanoic acid + NADP+ <=> Succinate semialdehyde + H+ + NADPH (R09281, EC 1.1.1.-). Catalysed by glyoxylate/succinic semialdehyde reductase: CHLRE_06g278148v5, CHLRE_11g467617v5.

Name of this pathway: Butanoate metabolism - Chlamydomonas reinhardtii
KEGG pathway cre00650
Class: Metabolism > Carbohydrate metabolism
